Organism: Rattus norvegicus (translated from human by orthology)
Evidence: text mining, prediction, high-throughput screens or automatic expansion of pathway diagrams; not curated as such by hand

Text-mined or predicted regulation:
1. A0A0G2JZX7 induces transcription of [this gene product] [ExTRI; PMID 21263445]
2. Mbd2 induces transcription of [this gene product] [ExTRI; PMID 22952660]
3. Sp1 (Transcription factor Sp1) induces transcription of [this gene product] [ExTRI; PMID 18295514]
4. Tal1 regulates transcription of [this gene product] [PAZAR, DoRothEA confidence D; PMID 21795385]
5. Transcription factors without a cited paper, each regulates transcription of [this gene product]: Egr1, Fos, Gata2, Hnf4a, Tfap2c [PAZAR, DoRothEA confidence D]

Target: Mpl
Identifier: A0A1W2Q6N1